Polyunsaturated fatty acid biosynthesis in Lynx pardinus

Class: Lipid metabolism. Proteins placed by automatic annotation (unreviewed entries).

Member: very-long-chain 3-oxoacyl-CoA synthase (EC 2.3.1.199). Genes: ELOVL3 (LYPA_23C006656, A0A485MVX2), ELOVL2 (LYPA_23C004891, A0A485NE55)
  a very-long-chain acyl-CoA + malonyl-CoA + H(+) = a very-long-chain 3-oxoacyl-CoA + CO2 + CoA [RHEA:32727]
Member: very-long-chain 3-oxoacyl-CoA synthase (EC 2.3.1.199). Genes: ELOVL5 (LYPA_23C012025, A0A485PT49)
  a very-long-chain acyl-CoA + malonyl-CoA + H(+) = a very-long-chain 3-oxoacyl-CoA + CO2 + CoA [RHEA:32727]
  (5Z,8Z,11Z,14Z)-eicosatetraenoyl-CoA + malonyl-CoA + H(+) = (7Z,10Z,13Z,16Z)-3-oxodocosatetraenoyl-CoA + CO2 + CoA [RHEA:36475]
  (9Z,12Z)-octadecadienoyl-CoA + malonyl-CoA + H(+) = (11Z,14Z)-3-oxoicosa-11,14-dienoyl-CoA + CO2 + CoA [RHEA:36503]
  (9Z)-octadecenoyl-CoA + malonyl-CoA + H(+) = 3-oxo-(11Z)-eicosenoyl-CoA + CO2 + CoA [RHEA:36511]
  (9Z,12Z,15Z)-octadecatrienoyl-CoA + malonyl-CoA + H(+) = (11Z,14Z,17Z)-3-oxoeicosatrienoyl-CoA + CO2 + CoA [RHEA:36523]
  (6Z,9Z,12Z)-octadecatrienoyl-CoA + malonyl-CoA + H(+) = 3-oxo-(8Z,11Z,14Z)-eicosatrienoyl-CoA + CO2 + CoA [RHEA:35379]
  (6Z,9Z,12Z,15Z)-octadecatetraenoyl-CoA + malonyl-CoA + H(+) = 3-oxo-(8Z,11Z,14Z,17Z)-eicosatetraenoyl-CoA + CO2 + CoA [RHEA:35391]
  (9Z)-hexadecenoyl-CoA + malonyl-CoA + H(+) = 3-oxo-(11Z)-octadecenoyl-CoA + CO2 + CoA [RHEA:39675]
  (11Z)-octadecenoyl-CoA + malonyl-CoA + H(+) = 3-oxo-(13Z)-eicosenoyl-CoA + CO2 + CoA [RHEA:39679]
Member: acyl-CoA (8-3)-desaturase (EC 1.14.19.44). Genes: LYPA_23C010937 (A0A485NMX0)
  (8Z,11Z,14Z,17Z)-eicosatetraenoyl-CoA + 2 Fe(II)-[cytochrome b5] + O2 + 2 H(+) = (5Z,8Z,11Z,14Z,17Z)-eicosapentaenoyl-CoA + 2 Fe(III)-[cytochrome b5] + 2 H2O [RHEA:46420]
  (8Z,11Z,14Z)-eicosatrienoyl-CoA + 2 Fe(II)-[cytochrome b5] + O2 + 2 H(+) = (5Z,8Z,11Z,14Z)-eicosatetraenoyl-CoA + 2 Fe(III)-[cytochrome b5] + 2 H2O [RHEA:46424]
  (11E)-octadecenoyl-CoA + 2 Fe(II)-[cytochrome b5] + O2 + 2 H(+) = (5Z,11E)-octadecadienoyl-CoA + 2 Fe(III)-[cytochrome b5] + 2 H2O [RHEA:46060]
Member: acyl-CoA 6-desaturase (EC 1.14.19.3). Genes: LYPA_23C010939 (A0A485NIT7)
  (9Z,12Z,15Z)-octadecatrienoyl-CoA + 2 Fe(II)-[cytochrome b5] + O2 + 2 H(+) = (6Z,9Z,12Z,15Z)-octadecatetraenoyl-CoA + 2 Fe(III)-[cytochrome b5] + 2 H2O [RHEA:47144]
  (9Z,12Z)-octadecadienoyl-CoA + 2 Fe(II)-[cytochrome b5] + O2 + 2 H(+) = (6Z,9Z,12Z)-octadecatrienoyl-CoA + 2 Fe(III)-[cytochrome b5] + 2 H2O [RHEA:47140]
  (11E)-octadecenoyl-CoA + 2 Fe(II)-[cytochrome b5] + O2 + 2 H(+) = (6Z,11E)-octadecadienoyl-CoA + 2 Fe(III)-[cytochrome b5] + 2 H2O [RHEA:46064]
  (9Z,12Z,15Z,18Z,21Z)-tetracosapentaenoyl-CoA + 2 Fe(II)-[cytochrome b5] + O2 + 2 H(+) = (6Z,9Z,12Z,15Z,18Z,21Z)-tetracosahexaenoyl-CoA + 2 Fe(III)-[cytochrome b5] + 2 H2O [RHEA:36999]
  (11Z,14Z)-eicosadienoyl-CoA + 2 Fe(II)-[cytochrome b5] + O2 + 2 H(+) = (8Z,11Z,14Z)-eicosatrienoyl-CoA + 2 Fe(III)-[cytochrome b5] + 2 H2O [RHEA:39567]
  (11Z,14Z,17Z)-eicosatrienoyl-CoA + 2 Fe(II)-[cytochrome b5] + O2 + 2 H(+) = (8Z,11Z,14Z,17Z)-eicosatetraenoyl-CoA + 2 Fe(III)-[cytochrome b5] + 2 H2O [RHEA:39571]
Other members. Genes: LYPA_23C010943 (A0A485NU90)
